Organism: Arabidopsis thaliana
Source: MapMan bin assignment (MapMan store resource 532)

Genes assigned to this bin (2):
- AT4G17410 (DWNN domain, a CCHC-type zinc finger)
- AT5G47430 (DWNN domain, a CCHC-type zinc finger)

MapMan bin: RNA processing > RNA modification > mRNA polyadenylation > Cleavage and Polyadenylation Specificity Factor (CPSF) complex > ubiquitin ligase component PQT3/MPE1
Identifier: 16.2.2.2.8
Parent bin: RNA processing > RNA modification > mRNA polyadenylation > Cleavage and Polyadenylation Specificity Factor (CPSF) complex
